Pyruvate oxidation in Candidatus Peribacter riflensis

Genome GCA_001430755.1 (Other_Bacteria); 3 of 10 orthologous groups present.

- PorA, Pyruvate:ferredoxin oxidoreductase or related 2-oxoacid:ferredoxin oxidoreductase, alpha subunit (COG0674; EC 1.2.7.1): PeribacterA2_0852 (ALM10215.1, 585 aa)
- PorB, Pyruvate:ferredoxin oxidoreductase or related 2-oxoacid:ferredoxin oxidoreductase, beta subunit (COG1013; EC 1.2.7.1): PeribacterA2_0851 (ALM10214.1, 284 aa)
- PorG, Pyruvate:ferredoxin oxidoreductase or related 2-oxoacid:ferredoxin oxidoreductase, gamma subunit (COG1014; EC 1.2.7.1): PeribacterA2_0852 (ALM10215.1, 585 aa)
Not found in this genome: AcoB (COG0022), AceF (COG0508), AcoA (COG1071), PorD (COG1144), PflD (COG1882), AceE (COG2609), PDC1 (COG3961)
